Starch and sucrose metabolism - Nitrosomonas sp. AL212
KEGG pathway nit00500
Organism: Nitrosomonas sp. AL212 (Prokaryotes > Bacteria > Betaproteobacteria > Nitrosomonas)
Genes are placed on KEGG's reference pathway by orthology. The organism may not use every step.
Class: Metabolism > Carbohydrate metabolism

## Glycogen biosynthesis, glucose-1P => glycogen/starch (module M00854, complete in this genome)
1. D-Glucose 1-phosphate => UDP-glucose. UTP + D-Glucose 1-phosphate <=> Diphosphate + UDP-glucose (R00289, EC 2.7.7.9). Catalysed by UTP--glucose-1-phosphate uridylyltransferase: NAL212_1830.
2. UDP-glucose => Amylose. Reaction R00292. No gene is listed for this step.
3. From the substrate of step 1: D-Glucose 1-phosphate => ADP-glucose. ATP + D-Glucose 1-phosphate <=> Diphosphate + ADP-glucose (R00948, EC 2.7.7.27). Catalysed by glucose-1-phosphate adenylyltransferase: NAL212_2769.
4. ADP-glucose => Amylose. ADP-glucose + Amylose <=> ADP + Amylose (R02421, EC 2.4.1.21). Catalysed by starch synthase: NAL212_2765.
5. Amylose <=> Starch (R02110, EC 2.4.1.18). Catalysed by 1,4-alpha-glucan branching enzyme: NAL212_2770.

## Glycogen degradation, glycogen => glucose-6P (module M00855, partly present)
1. Starch => D-Glucose 1-phosphate. Starch + Orthophosphate <=> Amylose + D-Glucose 1-phosphate (R02111, EC 2.4.1.1). Catalysed by glycogen phosphorylase: NAL212_1340; 4-alpha-glucanotransferase: NAL212_2767.
2. D-Glucose 1-phosphate <=> D-Glucose 6-phosphate (R08639, EC 5.4.2.2). Catalysed by phosphomannomutase / phosphoglucomutase: NAL212_0853.

## Further reactions
D-Glucose => D-Glucose 6-phosphate. ATP + D-Glucose <=> ADP + D-Glucose 6-phosphate (R00299, EC 2.7.1.2). Catalysed by glucokinase: NAL212_1341.
D-Glucose 6-phosphate <=> D-Fructose 6-phosphate (R00771, EC 5.3.1.9). Catalysed by glucose-6-phosphate isomerase: NAL212_2766.
Maltose 6'-phosphate => Maltose. Maltose 6'-phosphate + H2O <=> Maltose + Orthophosphate (R10486, EC 3.1.3.90). Catalysed by maltose 6'-phosphate phosphatase: NAL212_0168.
Maltose => D-Glucose + Amylose. Amylose + n D-Glucose <=> n Maltose (R05196, EC 2.4.1.25). Catalysed by 4-alpha-glucanotransferase: NAL212_2767.
UDP-glucose => Sucrose 6'-phosphate. UDP-glucose + D-Fructose 6-phosphate <=> UDP + Sucrose 6'-phosphate (R00766, EC 2.4.1.14). Catalysed by sucrose-phosphate synthase: NAL212_0460.
D-Fructose => D-Fructose 6-phosphate. ATP + D-Fructose <=> ADP + D-Fructose 6-phosphate (R00760, EC 2.7.1.4). Catalysed by fructokinase: NAL212_0459.
Sucrose => D-Fructose + Amylose. Sucrose + Amylose <=> D-Fructose + Amylose (R01823, EC 2.4.1.4). Catalysed by amylosucrase: NAL212_0461.

## Modules complete in this genome
Glycogen biosynthesis, glucose-1P => glycogen/starch (M00854)
